Organism: Schizosaccharomyces japonicus yFS275. Proteins placed by automatic annotation (unreviewed entries).

Sub-pathway: 4-aminobenzoate from chorismate
Step 1 of 2: aminodeoxychorismate synthase (EC 2.6.1.85). Genes: abz1 (SJAG_02408, B6K2E1)
  chorismate + L-glutamine = 4-amino-4-deoxychorismate + L-glutamate [RHEA:11672]

Sub-pathway: 7,8-dihydrofolate from 2-amino-4-hydroxy-6-hydroxymethyl-7,8-dihydropteridine diphosphate and 4-aminobenzoate
Step 1 of 2: dihydropteroate synthase (EC 2.5.1.15); 2-amino-4-hydroxy-6-hydroxymethyldihydropteridine diphosphokinase (EC 2.7.6.3); dihydroneopterin aldolase (EC 4.1.2.25). Genes: fol1 (SJAG_00815, B6JWN8)
  (7,8-dihydropterin-6-yl)methyl diphosphate + 4-aminobenzoate = 7,8-dihydropteroate + diphosphate [RHEA:19949]
  6-hydroxymethyl-7,8-dihydropterin + ATP = (7,8-dihydropterin-6-yl)methyl diphosphate + AMP + H(+) [RHEA:11412]
  7,8-dihydroneopterin = 6-hydroxymethyl-7,8-dihydropterin + glycolaldehyde [RHEA:10540]

Pathway: tetrahydrofolate biosynthesis (cofactor biosynthesis) in Schizosaccharomyces japonicus yFS275.
